Organism: Oceanotoga DSM 15011, genome GCF_025837015.1 (Thermotogota); 7 of 12 orthologous groups of one pathway present.

- ribA, GTP cyclohydrolase II (COG0807; EC 3.5.4.25): OF820_RS01525 (WP_264150129.1, 389 aa)
- RibD1, Diaminohydroxyphosphoribosylaminopyrimidine deaminase (COG0117; EC 3.5.4.26): OF820_RS01515 (WP_264150128.1, 342 aa)
- RibD2, 5-amino-6-(5-phosphoribosylamino)uracil reductase (COG1985; EC 1.1.1.193): OF820_RS01515 (WP_264150128.1, 342 aa), OF820_RS03330 (WP_109606602.1, 317 aa)
- RibB, 3,4-dihydroxy-2-butanone 4-phosphate synthase (COG0108; EC 4.1.99.12): OF820_RS01525 (WP_264150129.1, 389 aa)
- RibE, 6,7-dimethyl-8-ribityllumazine synthase (COG0054; EC 2.5.1.78): OF820_RS01530 (WP_264150130.1, 153 aa)
- RibC, Riboflavin synthase (COG0307; EC 2.5.1.9): OF820_RS01520 (WP_109603452.1, 185 aa)
- RibF1, FAD synthase (COG0196; EC 2.7.7.2): OF820_RS13310 (WP_264149921.1, 295 aa)
Not found in this genome: gch3 (COG2429), ArfB (COG1402), RibCA (COG1731), RifK (COG1339), RibL (COG0615)

Pathway or system: Riboflavin/FAD biosynthesis.
